Pathway: Folate transport and metabolism - Gordonibacter pamelaeae
KEGG pathway gpa04981
Organism: Gordonibacter pamelaeae (Prokaryotes > Bacteria > Actinomycetota > Gordonibacter)
Derived from the reference map by orthology, which does not show that the pathway is active here.
Class: Organismal Systems > Digestive system

[Genes]
  GPA_12170: 5,10-methenyltetrahydrofolate synthetase [K01934; EC 6.3.3.2]
  GPA_32680: serine hydroxymethyltransferase [K00600; EC 2.1.2.1]
